Cell cycle organisation > DNA replication > initiation > GINS DNA replication fork maintenance complex
Selaginella moellendorffii, MapMan bin assignment (PLAZA 5.0)

Identifier: 13.2.2.5
Parent bin: Cell cycle organisation > DNA replication > initiation
Child terms with annotated genes: Cell cycle organisation > DNA replication > initiation > GINS DNA replication fork maintenance complex > component PSF1 (1); Cell cycle organisation > DNA replication > initiation > GINS DNA replication fork maintenance complex > component PSF2 (1); Cell cycle organisation > DNA replication > initiation > GINS DNA replication fork maintenance complex > component PSF3 (1); Cell cycle organisation > DNA replication > initiation > GINS DNA replication fork maintenance complex > component SLD5 (1)

Cell cycle organisation > DNA replication > initiation > GINS DNA replication fork maintenance complex > component PSF1 (1):
- SMO347G0348

Cell cycle organisation > DNA replication > initiation > GINS DNA replication fork maintenance complex > component PSF2 (1):
SMO358G0240

Cell cycle organisation > DNA replication > initiation > GINS DNA replication fork maintenance complex > component PSF3 (1):
- SMO356G0622

Cell cycle organisation > DNA replication > initiation > GINS DNA replication fork maintenance complex > component SLD5 (1):
SMO351G0117
